A KEGG organism pathway
Organism: Syngnathoides biaculeatus (alligator pipefish) (Eukaryotes > Animals > Fishes > other Teleostei)
The steps and any description are KEGG's general ones. This genome's genes are matched to them by orthology.

## Reaction sequence 1
1. Acyl-CoA + Acetyl-CoA => 3-Oxoacyl-CoA. Acyl-CoA + Acetyl-CoA <=> CoA + 3-Oxoacyl-CoA (R00391, EC 2.3.1.16). Catalysed by acetyl-CoA acyltransferase 2: acaa2 (133499457); acetyl-CoA acyltransferase: hadhb (133496653).
2. 3-Oxoacyl-CoA <=> (3S)-3-Hydroxyacyl-CoA. (3S)-3-Hydroxyacyl-CoA + NAD+ <=> 3-Oxoacyl-CoA + NADH + H+ (R01778, EC 1.1.1.211, 1.1.1.35). Catalysed by 3-hydroxyacyl-CoA dehydrogenase: hadh (133505757); enoyl-CoA hydratase / long-chain 3-hydroxyacyl-CoA dehydrogenase: hadhaa (133496650), hadhab (133513355).
3. (3S)-3-Hydroxyacyl-CoA <=> trans-2,3-Dehydroacyl-CoA. (3S)-3-Hydroxyacyl-CoA <=> trans-2,3-Dehydroacyl-CoA + H2O (R02685, EC 4.2.1.17). Catalysed by enoyl-CoA hydratase: echs1 (133509993); enoyl-CoA hydratase / long-chain 3-hydroxyacyl-CoA dehydrogenase: hadhaa, hadhab.
4. trans-2,3-Dehydroacyl-CoA => Acyl-CoA. Acyl-CoA + NADP+ <=> trans-2,3-Dehydroacyl-CoA + NADPH + H+ (R07162, EC 1.3.1.38). Catalysed by mitochondrial enoyl-[acyl-carrier protein] reductase / trans-2-enoyl-CoA reductase: mecr (133501279).
5. From the substrate of step 1: Butanoyl-CoA + Acetyl-CoA => 3-Oxohexanoyl-CoA. Acetyl-CoA + Butanoyl-CoA <=> CoA + 3-Oxohexanoyl-CoA (R01177, EC 2.3.1.16). Catalysed by acetyl-CoA acyltransferase 2: acaa2; acetyl-CoA acyltransferase: hadhb.
6. 3-Oxohexanoyl-CoA <=> (S)-Hydroxyhexanoyl-CoA. (S)-Hydroxyhexanoyl-CoA + NAD+ <=> 3-Oxohexanoyl-CoA + NADH + H+ (R04748, EC 1.1.1.211, 1.1.1.35). Catalysed by 3-hydroxyacyl-CoA dehydrogenase: hadh; enoyl-CoA hydratase / long-chain 3-hydroxyacyl-CoA dehydrogenase: hadhaa, hadhab.
7. (S)-Hydroxyhexanoyl-CoA <=> trans-Hex-2-enoyl-CoA. (S)-Hydroxyhexanoyl-CoA <=> trans-Hex-2-enoyl-CoA + H2O (R04749, EC 4.2.1.17). Catalysed by enoyl-CoA hydratase: echs1; enoyl-CoA hydratase / long-chain 3-hydroxyacyl-CoA dehydrogenase: hadhaa, hadhab.
8. trans-Hex-2-enoyl-CoA => Hexanoyl-CoA. trans-Hex-2-enoyl-CoA + NADPH + H+ <=> Hexanoyl-CoA + NADP+ (R06985, EC 1.3.1.38). Catalysed by mitochondrial enoyl-[acyl-carrier protein] reductase / trans-2-enoyl-CoA reductase: mecr.
9. Hexanoyl-CoA + Acetyl-CoA => 3-Oxooctanoyl-CoA. Hexanoyl-CoA + Acetyl-CoA <=> CoA + 3-Oxooctanoyl-CoA (R04747, EC 2.3.1.16). Catalysed by acetyl-CoA acyltransferase 2: acaa2; acetyl-CoA acyltransferase: hadhb.
10. 3-Oxooctanoyl-CoA <=> (S)-3-Hydroxyoctanoyl-CoA. (S)-3-Hydroxyoctanoyl-CoA + NAD+ <=> 3-Oxooctanoyl-CoA + NADH + H+ (R04745, EC 1.1.1.211, 1.1.1.35). Catalysed by 3-hydroxyacyl-CoA dehydrogenase: hadh; enoyl-CoA hydratase / long-chain 3-hydroxyacyl-CoA dehydrogenase: hadhaa, hadhab.
11. (S)-3-Hydroxyoctanoyl-CoA <=> trans-Oct-2-enoyl-CoA. (S)-3-Hydroxyoctanoyl-CoA <=> trans-Oct-2-enoyl-CoA + H2O (R04746, EC 4.2.1.17). Catalysed by enoyl-CoA hydratase: echs1; enoyl-CoA hydratase / long-chain 3-hydroxyacyl-CoA dehydrogenase: hadhaa, hadhab.
12. trans-Oct-2-enoyl-CoA => Octanoyl-CoA. Octanoyl-CoA + NADP+ <=> trans-Oct-2-enoyl-CoA + NADPH + H+ (R03776, EC 1.3.1.38). Catalysed by mitochondrial enoyl-[acyl-carrier protein] reductase / trans-2-enoyl-CoA reductase: mecr.
13. Octanoyl-CoA + Acetyl-CoA => 3-Oxodecanoyl-CoA. Octanoyl-CoA + Acetyl-CoA <=> CoA + 3-Oxodecanoyl-CoA (R03778, EC 2.3.1.16). Catalysed by acetyl-CoA acyltransferase 2: acaa2; acetyl-CoA acyltransferase: hadhb.
14. 3-Oxodecanoyl-CoA <=> (S)-Hydroxydecanoyl-CoA. (S)-Hydroxydecanoyl-CoA + NAD+ <=> 3-Oxodecanoyl-CoA + NADH + H+ (R04743, EC 1.1.1.211, 1.1.1.35). Catalysed by 3-hydroxyacyl-CoA dehydrogenase: hadh; enoyl-CoA hydratase / long-chain 3-hydroxyacyl-CoA dehydrogenase: hadhaa, hadhab.
15. (S)-Hydroxydecanoyl-CoA <=> trans-Dec-2-enoyl-CoA. (S)-Hydroxydecanoyl-CoA <=> trans-Dec-2-enoyl-CoA + H2O (R04744, EC 4.2.1.17). Catalysed by enoyl-CoA hydratase: echs1; enoyl-CoA hydratase / long-chain 3-hydroxyacyl-CoA dehydrogenase: hadhaa, hadhab.
16. trans-Dec-2-enoyl-CoA => Decanoyl-CoA. Decanoyl-CoA + NADP+ <=> trans-Dec-2-enoyl-CoA + NADPH + H+ (R04753, EC 1.3.1.38). Catalysed by mitochondrial enoyl-[acyl-carrier protein] reductase / trans-2-enoyl-CoA reductase: mecr.
17. Decanoyl-CoA + Acetyl-CoA => 3-Oxododecanoyl-CoA. Decanoyl-CoA + Acetyl-CoA <=> CoA + 3-Oxododecanoyl-CoA (R04742, EC 2.3.1.16). Catalysed by acetyl-CoA acyltransferase 2: acaa2; acetyl-CoA acyltransferase: hadhb.
18. 3-Oxododecanoyl-CoA <=> (S)-3-Hydroxydodecanoyl-CoA. (S)-3-Hydroxydodecanoyl-CoA + NAD+ <=> 3-Oxododecanoyl-CoA + NADH + H+ (R04741, EC 1.1.1.211, 1.1.1.35). Catalysed by 3-hydroxyacyl-CoA dehydrogenase: hadh; enoyl-CoA hydratase / long-chain 3-hydroxyacyl-CoA dehydrogenase: hadhaa, hadhab.
19. (S)-3-Hydroxydodecanoyl-CoA <=> 2-trans-Dodecenoyl-CoA. (S)-3-Hydroxydodecanoyl-CoA <=> 2-trans-Dodecenoyl-CoA + H2O (R04170, EC 4.2.1.17). Catalysed by enoyl-CoA hydratase: echs1; enoyl-CoA hydratase / long-chain 3-hydroxyacyl-CoA dehydrogenase: hadhaa, hadhab.
20. 2-trans-Dodecenoyl-CoA => Lauroyl-CoA. Lauroyl-CoA + NADP+ <=> 2-trans-Dodecenoyl-CoA + NADPH + H+ (R03856, EC 1.3.1.38). Catalysed by mitochondrial enoyl-[acyl-carrier protein] reductase / trans-2-enoyl-CoA reductase: mecr.
21. Lauroyl-CoA + Acetyl-CoA => 3-Oxotetradecanoyl-CoA. Lauroyl-CoA + Acetyl-CoA <=> CoA + 3-Oxotetradecanoyl-CoA (R03858, EC 2.3.1.16). Catalysed by acetyl-CoA acyltransferase 2: acaa2; acetyl-CoA acyltransferase: hadhb.
22. 3-Oxotetradecanoyl-CoA <=> (S)-3-Hydroxytetradecanoyl-CoA. (S)-3-Hydroxytetradecanoyl-CoA + NAD+ <=> 3-Oxotetradecanoyl-CoA + NADH (R04739, EC 1.1.1.211, 1.1.1.35). Catalysed by 3-hydroxyacyl-CoA dehydrogenase: hadh; enoyl-CoA hydratase / long-chain 3-hydroxyacyl-CoA dehydrogenase: hadhaa, hadhab.
23. (S)-3-Hydroxytetradecanoyl-CoA <=> trans-Tetradec-2-enoyl-CoA. (S)-3-Hydroxytetradecanoyl-CoA <=> trans-Tetradec-2-enoyl-CoA + H2O (R04740, EC 4.2.1.17). Catalysed by enoyl-CoA hydratase: echs1; enoyl-CoA hydratase / long-chain 3-hydroxyacyl-CoA dehydrogenase: hadhaa, hadhab.
24. trans-Tetradec-2-enoyl-CoA => Tetradecanoyl-CoA. Tetradecanoyl-CoA + NADP+ <=> trans-Tetradec-2-enoyl-CoA + NADPH + H+ (R03989, EC 1.3.1.38). Catalysed by mitochondrial enoyl-[acyl-carrier protein] reductase / trans-2-enoyl-CoA reductase: mecr.
25. Tetradecanoyl-CoA + Acetyl-CoA => 3-Oxopalmitoyl-CoA. Tetradecanoyl-CoA + Acetyl-CoA <=> CoA + 3-Oxopalmitoyl-CoA (R03991, EC 2.3.1.16). Catalysed by acetyl-CoA acyltransferase 2: acaa2; acetyl-CoA acyltransferase: hadhb.
26. 3-Oxopalmitoyl-CoA <=> (S)-3-Hydroxyhexadecanoyl-CoA. (S)-3-Hydroxyhexadecanoyl-CoA + NAD+ <=> 3-Oxopalmitoyl-CoA + NADH + H+ (R04737, EC 1.1.1.211, 1.1.1.35). Catalysed by 3-hydroxyacyl-CoA dehydrogenase: hadh; enoyl-CoA hydratase / long-chain 3-hydroxyacyl-CoA dehydrogenase: hadhaa, hadhab.
27. (S)-3-Hydroxyhexadecanoyl-CoA <=> trans-Hexadec-2-enoyl-CoA. (S)-3-Hydroxyhexadecanoyl-CoA <=> trans-Hexadec-2-enoyl-CoA + H2O (R04738, EC 4.2.1.17). Catalysed by enoyl-CoA hydratase: echs1; enoyl-CoA hydratase / long-chain 3-hydroxyacyl-CoA dehydrogenase: hadhaa, hadhab.
28. trans-Hexadec-2-enoyl-CoA => Palmitoyl-CoA. Palmitoyl-CoA + NADP+ <=> trans-Hexadec-2-enoyl-CoA + NADPH + H+ (R01278, EC 1.3.1.38). Catalysed by mitochondrial enoyl-[acyl-carrier protein] reductase / trans-2-enoyl-CoA reductase: mecr.

## Further reactions
Palmitoyl-CoA => Hexadecanoic acid. Palmitoyl-CoA + H2O <=> CoA + Hexadecanoic acid (R01274, EC 3.1.2.2, 3.1.2.22). Catalysed by acyl-coenzyme A thioesterase 1/2/4: acot20 (133496311); palmitoyl-protein thioesterase: ppt1 (133492735), ppt2b (133500854), 133501055; acyl-coenzyme A thioesterase 7: acot7 (133508827).
Malonyl-CoA + Very-long-chain acyl-CoA => Very-long-chain 3-oxoacyl-CoA. Very-long-chain acyl-CoA + Malonyl-CoA <=> Very-long-chain 3-oxoacyl-CoA + CO2 + CoA (R10825, EC 2.3.1.199). Catalysed by elongation of very long chain fatty acids protein 6: 133506100, elovl6 (133508305); elongation of very long chain fatty acids protein 5: elovl5 (133509408); elongation of very long chain fatty acids protein 1: elovl1b (133503604), elovl1a (133511028); elongation of very long chain fatty acids protein 4: elovl8b (133503708), 133511519; elongation of very long chain fatty acids protein 7: elovl7a (133499937).
Very-long-chain 3-oxoacyl-CoA => Very-long-chain (3R)-3-hydroxyacyl-CoA. Very-long-chain (3R)-3-hydroxyacyl-CoA + NADP+ <=> Very-long-chain 3-oxoacyl-CoA + NADPH + H+ (R10826, EC 1.1.1.330). Catalysed by 17beta-estradiol 17-dehydrogenase / very-long-chain 3-oxoacyl-CoA reductase: hsd20b2 (133491587), hsd17b12b (133498397), hsd17b12a (133502394).
Very-long-chain (3R)-3-hydroxyacyl-CoA => Very-long-chain trans-2,3-dehydroacyl-CoA. Very-long-chain (3R)-3-hydroxyacyl-CoA <=> Very-long-chain trans-2,3-dehydroacyl-CoA + H2O (R10827, EC 4.2.1.134). Catalysed by very-long-chain (3R)-3-hydroxyacyl-CoA dehydratase: hacd1 (133492560), hacd4 (133494743), 133498627, hacd3 (133502126), hacd2 (133512639).
Very-long-chain trans-2,3-dehydroacyl-CoA => Long-chain acyl-CoA. Very-long-chain acyl-CoA + NADP+ <=> Very-long-chain trans-2,3-dehydroacyl-CoA + NADPH + H+ (R10828, EC 1.3.1.93). Catalysed by very-long-chain enoyl-CoA reductase: tecrb (133506199), 133514239.
Long-chain acyl-CoA => Long-chain fatty acid. Long-chain acyl-CoA + H2O <=> Long-chain fatty acid + CoA (R09450, EC 3.1.2.2). Catalysed by acyl-coenzyme A thioesterase 1/2/4: acot20; acyl-coenzyme A thioesterase THEM4: them4 (133500877); acyl-coenzyme A thioesterase 7: acot7; acyl-coenzyme A thioesterase MBLAC2: mblac2 (133499638).

The pathway described above: Fatty acid elongation - Syngnathoides biaculeatus (alligator pipefish)
KEGG pathway sbia00062
Class: Metabolism > Lipid metabolism

## Modules complete in this genome
Fatty acid elongation in endoplasmic reticulum (M00415)
Fatty acid elongation in mitochondria (M00085)
